LPS lipid A biosynthesis in Actinomadura harenae

Class: Bacterial outer membrane biogenesis. Proteins placed by automatic annotation (unreviewed entries).

Member: glucosamine-1-phosphate N-acetyltransferase (EC 2.3.1.157); UDP-N-acetylglucosamine diphosphorylase (EC 2.7.7.23). Genes: glmU (EBO15_27130, A0A3M2LZD0)
  alpha-D-glucosamine 1-phosphate + acetyl-CoA = N-acetyl-alpha-D-glucosamine 1-phosphate + CoA + H(+) [RHEA:13725]
  N-acetyl-alpha-D-glucosamine 1-phosphate + UTP + H(+) = UDP-N-acetyl-alpha-D-glucosamine + diphosphate [RHEA:13509]
